# RNA biosynthesis > RNA polymerase II-dependent transcription > transcription elongation > ELONGATOR transcription elongation complex > component ELP3

Organism: Musa acuminata
Source: MapMan bin assignment (PLAZA 5.0)

Genes assigned to this bin (1):
- Ma03_g02480

Identifier: 15.3.5.2.3
Parent bin: RNA biosynthesis > RNA polymerase II-dependent transcription > transcription elongation > ELONGATOR transcription elongation complex
